3-deoxy-D-manno-octulosonate biosynthesis in Thalassoglobus neptunius

Class: Carbohydrate biosynthesis. Proteins placed by automatic annotation (unreviewed entries).

Sub-pathway: 3-deoxy-D-manno-octulosonate from D-ribulose 5-phosphate
Step 2 of 3: 3-deoxy-8-phosphooctulonate synthase (EC 2.5.1.55). Genes: kdsA (KOR42_49800, A0A5C5VRE0)
  D-arabinose 5-phosphate + phosphoenolpyruvate + H2O = 3-deoxy-alpha-D-manno-2-octulosonate-8-phosphate + phosphate [RHEA:14053]
